One subsystem of EMBL GEMs Marinibacterium profundimaris 22II1 22F33, a genome-scale metabolic model of Marinibacterium profundimaris 22II1 22F33: 44 reactions and 41 genes.
The model file names no subsystems; reactions are grouped by the subsystem or pathway that their identifiers have in BiGG, VMH, KEGG or MetaCyc, so a group may be only a fragment of its pathway.

reaction | equation | compartment | EC | gene rule | PMID
Acetylornithine deacetylase | N2-Acetyl-L-ornithine + H2O -> Acetate + Ornithine | cytosol | 3.5.1.16 | WP_088650149.1 | -
Ornithine carbamoyltransferase | Carbamoyl phosphate + Ornithine <-> L-Citrulline + H+ + Phosphate | cytosol | 2.1.3.3 | WP_088652655.1 | -
Argininosuccinate synthase | L-Aspartate + ATP + L-Citrulline -> AMP + N(omega)-(L-Arginino)succinate + H+ + Diphosphate | cytosol | 6.3.4.5 | WP_088648948.1 | -
Argininosuccinate lyase | N(omega)-(L-Arginino)succinate <-> L-Arginine + Fumarate | cytosol | 4.3.2.1 | WP_088650433.1 or WP_088652913.1 | -
L Arginine pyruvate transaminase | L-Arginine + Pyruvate <-> L-Alanine + 2-Oxoarginine | cytosol | 2.6.1.84 | WP_088649430.1 | -
Oxoarginine decarboxylase | H+ + 2-Oxoarginine -> CO2 + 4-Guanidinobutanal | cytosol | 4.1.1.75 | - | -
4 Guanidinobutanoate | H2O + NAD+ + 4-Guanidinobutanal -> 2 H+ + NADH + 4 Guanidinobutanoate | cytosol | 1.2.1.54 | WP_088650487.1 | -
4-Guanidinobutanoate amidinohydrolase | H2O + 4 Guanidinobutanoate -> 4-Aminobutanoate + Urea | cytosol | 3.5.3.7 | WP_088648720.1 | -
4-aminobutyrate transaminase | 4-Aminobutanoate + 2-Oxoglutarate -> L-Glutamate + Succinic semialdehyde | cytosol | 2.6.1.19 | WP_088651612.1 | -
N-acetylglutamate synthase | Acetyl-CoA + L-Glutamate -> N-Acetyl-L-glutamate + CoA + H+ | cytosol | 2.3.1.1 | WP_088648918.1 | -
Acetylglutamate kinase | N-Acetyl-L-glutamate + ATP -> N-Acetyl-L-glutamyl 5-phosphate + ADP | cytosol | 2.7.2.8 | WP_088650246.1 | -
N-acetyl-g-glutamyl-phosphate reductase | N-Acetyl-L-glutamate 5-semialdehyde + NADP+ + Phosphate <-> N-Acetyl-L-glutamyl 5-phosphate + H+ + NADPH | cytosol | 1.2.1.38 | - | -
Acetylornithine transaminase | N2-Acetyl-L-ornithine + 2-Oxoglutarate <-> N-Acetyl-L-glutamate 5-semialdehyde + L-Glutamate | cytosol | 2.6.1.11 | WP_088652656.1 | -
N-acetylornithine deacetylase | N-Acetyl-L-glutamate 5-semialdehyde + H2O -> Acetate + L-Glutamate 5-semialdehyde | cytosol | - | WP_088650149.1 | -
L-glutamate 5-semialdehyde dehydratase (spontaneous) | L-Glutamate 5-semialdehyde -> 1-Pyrroline-5-carboxylate + H+ + H2O | cytosol | - | none (spontaneous) | -
1-pyrroline-5-carboxylate dehydrogenase | 1-Pyrroline-5-carboxylate + 2 H2O + NAD+ -> L-Glutamate + H+ + NADH | cytosol | 1.5.1.12 | WP_088652278.1 | -
Glutamate 5-kinase | ATP + L-Glutamate -> ADP + L-Glutamate 5-phosphate | cytosol | 2.7.2.11 | WP_088647882.1 | -
Glutamate-5-semialdehyde dehydrogenase | L-Glutamate 5-phosphate + H+ + NADPH -> L-Glutamate 5-semialdehyde + NADP+ + Phosphate | cytosol | 1.2.1.41 | WP_088647883.1 | -
2-keto-4-methylthiobutyrate transamination | L-Glutamate + 2-keto-4-methylthiobutyrate -> 2-Oxoglutarate + L-Methionine | cytosol | 2.6.1.5, 2.6.1.57 | WP_088649173.1 or WP_088649752.1 | -
Ornithine transaminase | 2-Oxoglutarate + Ornithine -> L-Glutamate + L-Glutamate 5-semialdehyde | cytosol | 2.6.1.13 | WP_088651053.1 or WP_088652656.1 | -
Putrescine Transaminase | 2-Oxoglutarate + Putrescine -> 4-Aminobutanal + L-Glutamate | cytosol | 2.6.1.82 | WP_088651053.1 | -
Aminobutyraldehyde dehydrogenase | 4-Aminobutanal + H2O + NAD+ -> 4-Aminobutanoate + 2 H+ + NADH | cytosol | 1.2.1.3 | WP_088650157.1 or WP_088651912.1 | -
Succinylornithine transaminase | 2-Oxoglutarate + N2-Succinyl-L-ornithine -> L-Glutamate + N2-Succinyl-L-glutamate 5-semialdehyde | cytosol | 2.6.1.81 | WP_088652656.1 | -
Succinylglutamic semialdehyde dehydrogenase | H2O + NAD+ + N2-Succinyl-L-glutamate 5-semialdehyde -> 2 H+ + NADH + N2-Succinyl-L-glutamate | cytosol | 1.2.1.71 | WP_088648352.1 | -
Succinylglutamate desuccinylase | H2O + N2-Succinyl-L-glutamate -> L-Glutamate + Succinate | cytosol | 3.5.1.96 | - | -
Pyrroline-5-carboxylate reductase | 1-Pyrroline-5-carboxylate + 2 H+ + NADPH -> NADP+ + L-Proline | cytosol | 1.5.1.2 | WP_088651871.1 or WP_088652683.1 | -
Proline dehydrogenase | FAD + L-Proline -> 1-Pyrroline-5-carboxylate + FADH2 + H+ | cytosol | 1.5.99.8 | WP_088652278.1 | -
Pyrroline-5-carboxylate reductase(nadh) | 1-Pyrroline-5-carboxylate + 2 H+ + NADH -> NAD+ + L-Proline | cytosol | 1.5.99.8 | WP_088651871.1 | -
Gamma-hydroxybutyrate dehydrogenase (NADH) | H+ + NADH + Succinic semialdehyde <-> Gamma-hydroxybutyrate + NAD+ | cytosol | 1.1.1.61 | WP_088649345.1 | -
Succinate-semialdehyde dehydrogenase (NAD) | H2O + NAD+ + Succinic semialdehyde -> 2 H+ + NADH + Succinate | cytosol | 1.2.1.24 | WP_088649161.1 or WP_088649582.1 or WP_088652921.1 | -
Succinate-semialdehyde dehydrogenase (NADP) | H2O + NADP+ + Succinic semialdehyde -> 2 H+ + NADPH + Succinate | cytosol | 1.2.1.79 | WP_088649161.1 or WP_088649582.1 or WP_088650293.1 or WP_088652921.1 | -
Arginine succinyltransferase | L-Arginine + Succinyl-CoA -> CoA + H+ + N2-Succinyl-L-arginine | cytosol | 2.3.1.109 | - | -
Succinylarginine dihydrolase | 2 H+ + 2 H2O + N2-Succinyl-L-arginine -> CO2 + 2 Ammonium + N2-Succinyl-L-ornithine | cytosol | 3.5.3.23 | WP_088652656.1 | -
Ornithine cyclodeaminase | Ornithine -> Ammonium + L-Proline | cytosol | 4.3.1.12 | WP_088649214.1 or WP_088651474.1 | -
Ornithine Decarboxylase | H+ + Ornithine -> CO2 + Putrescine | cytosol | 4.1.1.17 | WP_088650032.1 | -
Spermidine synthase | S-Adenosylmethioninamine + Putrescine -> 5-Methylthioadenosine + H+ + Spermidine | cytosol | 2.5.1.16 | WP_088648067.1 or WP_088651104.1 | -
5  methylthioadenosine phosphorylase | 5-Methylthioadenosine + Phosphate -> Adenine + 5-Methylthio-5-deoxy-D-ribose 1-phosphate | cytosol | 2.4.2.28 | WP_088651801.1 | -
5-methylthioribose-1-phosphate isomerase | 5-Methylthio-5-deoxy-D-ribose 1-phosphate <-> 5-Methylthio-5-deoxy-D-ribulose 1-phosphate | cytosol | 5.3.1.23 | - | -
5-Methylthio-5-deoxy-D-ribulose 1-phosphate dehydratase | 5-Methylthio-5-deoxy-D-ribulose 1-phosphate -> H2O + 2,3-diketo-5-methylthio-1-phosphopentane | cytosol | 4.2.1.109 | - | -
2 3 diketo 5 methylthio 1 phosphopentane degradation reaction | 3 H2O + 2,3-diketo-5-methylthio-1-phosphopentane -> Formate + 6 H+ + Phosphate + 2-keto-4-methylthiobutyrate | cytosol | - | - | -
Adenosylmethionine decarboxylase | S-Adenosyl-L-methionine + H+ -> S-Adenosylmethioninamine + CO2 | cytosol | 4.1.1.50 | WP_088648688.1 | -
Agmatinase | Agmatine + H2O -> Putrescine + Urea | cytosol | 3.5.3.11 | WP_088648438.1 | -
Aminopeptidase (pro-gly) | H2O + L-Prolinylglycine -> Glycine + L-Proline | cytosol | - | WP_088648427.1 or WP_088648623.1 or WP_088649109.1 | -
Carbamoyl-phosphate synthase (glutamine-hydrolysing) | 2 ATP + L-Glutamine + H2O + Bicarbonate -> 2 ADP + Carbamoyl phosphate + L-Glutamate + 2 H+ + Phosphate | cytosol | 6.3.5.5 | WP_088650950.1 or WP_088652680.1 or (WP_088650950.1 and WP_088652680.1) | -

Subsystem: Arginine and proline metabolism